Organism: Marchantia polymorpha
Source: MapMan bin assignment (PLAZA 5.0)

Genes assigned to this bin (1):
- Mapoly0167s0008

MapMan bin: Lipid metabolism > glycerolipid biosynthesis > phosphatidylserine > CDP-diacylglycerol pathway > CDP-diacylglycerol phosphatidylserine synthase
Identifier: 5.2.6.2.1
Parent bin: Lipid metabolism > glycerolipid biosynthesis > phosphatidylserine > CDP-diacylglycerol pathway
